Pathway: O-Antigen repeat unit biosynthesis - Bacillus siamensis
KEGG pathway bsia00542
Organism: Bacillus siamensis (Prokaryotes > Bacteria > Bacilli > Bacillus)
Genes are placed on KEGG's reference pathway by orthology. The organism may not use every step.
Class: Metabolism > Glycan biosynthesis and metabolism

O-antigen is a repetitive glycan polymer synthesized as the most variable part in the lipopolysaccharide (LPS) biosynthesis (map00541). Structural diversity of O-antigen repeat units results from genetic diversity as summarized here for completely sequenced Escherichia coli genomes, many of which are for pathogenic strains.

Genes:
CWD84_02715: undecaprenyl/decaprenyl-phosphate alpha-N-acetylglucosaminyl 1-phosphate transferase [K02851; EC 2.7.8.33, 2.7.8.35]
